# Neuroactive ligand signaling - Dermatophagoides pteronyssinus (European house dust mite)
KEGG pathway dpte04082
Organism: Dermatophagoides pteronyssinus (European house dust mite) (Eukaryotes > Animals > other Arthropods > Chelicerates)
Projected from a reference pathway through KEGG orthologs, so not all of it need apply to this organism.
Class: Environmental Information Processing > Signaling molecules and interaction

[Interactions and regulation (reference wiring, genes placed by orthology)]
* 113789389 [GNAQ]/113795528 [GNAQ]/113799100 [GNAQ] activates norpA/113794186 [PLCB].
* norpA/113794186 [PLCB] is linked to Pkc53E/113799549 [PRKCA] via Diacylglycerol.
* L-Glutamate is linked to 113794708 [GRM3], Nmdar2 group (Nmdar2, 113796915 [GRIN3A], 113793336 [GRIN1], 113793955 [GRIN1]) and 113788936 [SLC1A1] group (113788936 [SLC1A1], 113794831 [SLC1A1], 113794935 [SLC1A2], 113799286 [SLC1A3]) (relation type not given).
* 113794708 [GRM3] activates Galphai group (Galphai, Galphao, Gbeta13F, 113792071 [GNB5], 113797626 [GNB1], 113793102 [GNG12]).
* Galphai group inhibits 113792109 [ADCY1] group (113792109 [ADCY1], 113791828 [ADCY2], 113798730 [ADCY2], 113791730 [ADCY3], 113796993 [ADCY8]).
* Calcium cation/Sodium cation is linked to Nmdar2 group (relation type not given).
* Galphas activates 113792109 [ADCY1] group.
* 113792109 [ADCY1] group is linked to Pka-C1/113796751 [PKA] via 3',5'-Cyclic AMP.
* L-Adrenaline/L-Noradrenaline is linked to 113797025 [SLC6A2] (relation type not given).
* L-Adrenaline/L-Noradrenaline is linked to 113790571 [SLC18A1_2]/113798507 [SLC18A1_2] (relation type not given).
* L-Glutamate is linked to 113793560 [SLC17A6_7_8] (relation type not given).
* Histamine is linked to 113791144 [HRH1] (relation type not given).
* 113791144 [HRH1] activates 113789389 [GNAQ]/113795528 [GNAQ]/113799100 [GNAQ].
* Histamine is linked to 113790571 [SLC18A1_2]/113798507 [SLC18A1_2] (relation type not given).
* 4-Aminobutanoate is linked to GABA-B-R2/113795207 [GABBR], 113792044 [GABRA] group (113792044 [GABRA], 113788826 [GABRB], 113789070 [GABRB], 113789099 [GABRB], 113796941 [GABRB], 113797507 [GABRB], 113799852 [GABRB]) and 113796864 [SLC6A1]/113794134 [SLC6A13] (relation type not given).
* GABA-B-R2/113795207 [GABBR] activates Galphai group.
* Glycine is linked to 113790145 [SLC6A5_9]/113791500 [SLC6A5_9]/113799850 [SLC6A5_9] (relation type not given).
* 4-Aminobutanoate is linked to mah/113797721 [SLC32A] (relation type not given).
* Acetylcholine is linked to 113789075 [CHRM3]/113794812 [CHRM3] (relation type not given).
* 113789075 [CHRM3]/113794812 [CHRM3] activates 113789389 [GNAQ]/113795528 [GNAQ]/113799100 [GNAQ].
* Glycine is linked to mah/113797721 [SLC32A] (relation type not given).
* Adenosine is linked to 113790608 [ADORA2A] (relation type not given).
* 113790608 [ADORA2A] activates Galphai group.
* 113789547 [ACHE] group (113789547 [ACHE], 113794378 [ACHE], 113796003 [ACHE], 113796853 [ACHE]) is linked to 113797206 [CHAT] via Choline.
* 113797206 [CHAT] is linked to VAChT via Acetylcholine.
* Dopamine is linked to 113791001 [DRD1] and 113798639 [DRD2] (relation type not given).
* 113791001 [DRD1] activates 113789389 [GNAQ]/113795528 [GNAQ]/113799100 [GNAQ].
* 113798639 [DRD2] activates Galphai group.
* Dopamine is linked to 113790571 [SLC18A1_2]/113798507 [SLC18A1_2] (relation type not given).
* Serotonin is linked to 113796452 [HTR7], 113791797 [HTR1]/113792589 [HTR1] and 113790425 [SLC6A4] (relation type not given).
* 113791797 [HTR1]/113792589 [HTR1] activates Galphai group.
* 113796452 [HTR7] activates Galphas.
* 113790343 [TACR3] group (113790343 [TACR3], 113791498 [TACR3], 113793230 [TACR3], 113794374 [TACR3], 113799645 [TACR3]) activates 113789389 [GNAQ]/113795528 [GNAQ]/113799100 [GNAQ].
* Serotonin is linked to 113790571 [SLC18A1_2]/113798507 [SLC18A1_2] (relation type not given).

[Genes]
* 113789389: guanine nucleotide-binding protein G(k) subunit alpha-like [K04634]
* 113795528: guanine nucleotide-binding protein G(q) subunit alpha [K04634]
* 113799100: guanine nucleotide-binding protein G(q) subunit alpha-like [K04634]
* 113794186: 1-phosphatidylinositol 4,5-bisphosphate phosphodiesterase classes I and II-like [K05858; EC 3.1.4.11]
* norpA (113794187): 1-phosphatidylinositol 4,5-bisphosphate phosphodiesterase-like [K05858; EC 3.1.4.11]
* Pkc53E (113798722): protein kinase C, brain isozyme-like [K02677; EC 2.7.11.13]
* 113799549: calcium-dependent protein kinase C-like [K02677; EC 2.7.11.13]
* Galphas (113793105): guanine nucleotide-binding protein G(s) subunit alpha [K04632]
* 113792109: Ca(2+)/calmodulin-responsive adenylate cyclase-like [K08041; EC 4.6.1.1]
* 113791828: adenylate cyclase type 2-like [K08042; EC 4.6.1.1]
* 113798730: adenylate cyclase type 4-like [K08042; EC 4.6.1.1]
* 113791730: LOW QUALITY PROTEIN: adenylate cyclase type 3-like [K08043; EC 4.6.1.1]
* 113796993: adenylate cyclase type 5-like [K08048; EC 4.6.1.1]
* Pka-C1 (113790477): cAMP-dependent protein kinase catalytic subunit 1 [K04345; EC 2.7.11.11]
* 113796751: cAMP-dependent protein kinase catalytic subunit alpha-like [K04345; EC 2.7.11.11]
* 113794708: metabotropic glutamate receptor-like [K04606]
* Galphai (113789883): guanine nucleotide-binding protein G(k) subunit alpha-like [K04630]
* Galphao (113798389): guanine nucleotide-binding protein G(o) subunit alpha [K04534]
* Gbeta13F (113794070): guanine nucleotide-binding protein G(I)/G(S)/G(T) subunit beta-1 [K04536]
* 113797626: guanine nucleotide-binding protein subunit beta-like [K04536]
* 113792071: guanine nucleotide-binding protein subunit beta-5-like [K04539]
* 113793102: guanine nucleotide-binding protein subunit gamma-1-like [K04347]
* 113793336: glutamate [NMDA] receptor subunit 1-like [K05208]
* 113793955: glutamate [NMDA] receptor subunit 1-like [K05208]
* Nmdar2 (113790752): glutamate receptor ionotropic, NMDA 2B-like [K05210]
* 113796915: glutamate receptor ionotropic, NMDA 2A-like [K05213]
* 113788936: excitatory amino acid transporter 3-like [K05612]
* 113794831: excitatory amino acid transporter 3-like [K05612]
* 113794935: excitatory amino acid transporter-like [K05613]
* 113799286: excitatory amino acid transporter 3-like isoform X1 [K05614]
* 113793560: vesicular glutamate transporter 1-like [K12302]
* GABA-B-R2 (113792912): uncharacterized protein LOC113792912 [K04615]
* 113795207: gamma-aminobutyric acid type B receptor subunit 1-like [K04615]
* 113792044: glycine receptor subunit beta-type 4-like [K05175]
* 113788826: gamma-aminobutyric acid receptor subunit beta-like [K05181]
* 113789070: gamma-aminobutyric acid receptor subunit beta-like [K05181]
* 113789099: gamma-aminobutyric acid receptor subunit beta-like [K05181]
* 113796941: gamma-aminobutyric acid receptor subunit alpha-3-like [K05181]
* 113797507: gamma-aminobutyric acid receptor subunit beta-like [K05181]
* 113799852: gamma-aminobutyric acid receptor subunit beta-like [K05181]
* 113796864: sodium- and chloride-dependent GABA transporter 1-like [K05034]
* 113794134: sodium- and chloride-dependent GABA transporter 2-like [K05046]
* mah (113788549): amino acid transporter AVT1D-like [K15015]
* 113797721: vesicular inhibitory amino acid transporter-like [K15015]
* 113790145: sodium- and chloride-dependent glycine transporter 1-like [K05038]
* 113791500: sodium- and chloride-dependent glycine transporter 1-like [K05038]
* 113799850: sodium- and chloride-dependent glycine transporter 1-like [K05038]
* 113789075: myb-like protein AA [K04131]
* 113794812: probable muscarinic acetylcholine receptor gar-1 isoform X1 [K04131]
* 113789547: acetylcholinesterase-like isoform X1 [K01049; EC 3.1.1.7]
* 113794378: uncharacterized protein LOC113794378 [K01049; EC 3.1.1.7]
* 113796003: acetylcholinesterase-like [K01049; EC 3.1.1.7]
* 113796853: acetylcholinesterase-like [K01049; EC 3.1.1.7]
* ChT (113790730): high-affinity choline transporter 1-like [K14387]
* 113797206: choline O-acetyltransferase-like [K00623; EC 2.3.1.6]
* VAChT (113797165): vesicular acetylcholine transporter-like [K14636]
* 113791001: dopamine receptor 1-like [K04144]
* 113798639: dopamine receptor 3-like [K04145]
* 113790571: synaptic vesicular amine transporter-like [K08155]
* 113798507: synaptic vesicular amine transporter-like [K08155]
* 113796452: 5-hydroxytryptamine receptor 1-like [K04163]
* 113791797: 5-hydroxytryptamine receptor 2A-like isoform X1 [K04153]
* 113792589: 5-hydroxytryptamine receptor-like [K04153]
* 113790425: sodium-dependent serotonin transporter-like isoform X1 [K05037]
* 113797025: sodium-dependent dopamine transporter-like [K05035]
* 113791144: histamine H1 receptor-like [K04149]
* 113790608: adenosine receptor A2a-like [K04266]
* 113790343: RYamide receptor-like [K04224]
* 113791498: uncharacterized protein LOC113791498 isoform X1 [K04224]
* 113793230: cholecystokinin receptor type A-like [K04224]
* 113794374: tachykinin-like peptides receptor 99D [K04224]
* 113799645: tachykinin-like peptides receptor 86C [K04224]
